MapMan bin: Amino acid metabolism > biosynthesis > glutamate family > histidine > histidinol-phosphate aminotransferase
Species: Ostreococcus lucimarinus
Database: MapMan bin assignment (Mercator4 X4, Ensembl Plants 39)
Identifier: 4.1.1.2.7
Parent bin: Amino acid metabolism > biosynthesis > glutamate family > histidine

Genes assigned to this bin (1):
- His8 (Histidinol-phosphate aminotransferase, chloroplast precursor, probable)
